Cobalamine/B12 biosynthesis in Mycobacterium tuberculosis H37Rv

Genome GCF_000195955.2 (Actinomycetota); 18 of 24 orthologous groups present.

- CysG, Uroporphyrinogen-III C-methyltransferase (COG0007; EC 2.1.1.107): Rv0511 (YP_177733.1, 565 aa), Rv2847c (NP_215025.2, 405 aa)
  uroporphyrinogen III + 2 S-adenosyl-L-methionine = precorrin-2 + 2 S-adenosyl-L-homocysteine + H(+)
- CobF, Precorrin-2 methylase (COG2243; EC 2.1.1.130): Rv2066 (NP_216582.1, 508 aa)
  precorrin-2 + S-adenosyl-L-methionine = precorrin-3A + S-adenosyl-L-homocysteine + H(+)
- CobJ, Precorrin-3B methylase (COG1010; EC 2.1.1.131): Rv2066 (NP_216582.1, 508 aa)
  precorrin-3B + S-adenosyl-L-methionine = precorrin-4 + S-adenosyl-L-homocysteine + 3 H(+)
- CobM, Precorrin-4 methylase (COG2875; EC 2.1.1.133;EC 2.1.1.271): Rv2071c (NP_216587.1, 251 aa)
  precorrin-4 + S-adenosyl-L-methionine = precorrin-5 + S-adenosyl-L-homocysteine; Co-precorrin-4 + S-adenosyl-L-methionine = Co-precorrin-5A + S-adenosyl-L-homocysteine + H(+)
- CobK, Precorrin-6x reductase (COG2099; EC 1.3.1.54): Rv2070c (NP_216586.1, 244 aa)
  precorrin-6B + NADP(+) = precorrin-6A + NADPH + 2 H(+)
- CobL, Precorrin-6B methylase 1 (COG2241; EC 2.1.1.132): Rv2072c (NP_216588.1, 390 aa)
  precorrin-6B + 2 S-adenosyl-L-methionine = precorrin-8X + 2 S-adenosyl-L-homocysteine + CO2 + 3 H(+)
- CobL, Precorrin-6B methylase 2 (COG2242; EC 2.1.1.132): Rv2072c (NP_216588.1, 390 aa), Rv2423 (NP_216939.1, 348 aa)
  precorrin-6B + 2 S-adenosyl-L-methionine = precorrin-8X + 2 S-adenosyl-L-homocysteine + CO2 + 3 H(+)
- CobH, Precorrin-8X methylmutase CbiC/CobH (COG2082; EC 5.4.99.61): Rv2065 (NP_216581.1, 208 aa)
  precorrin-8X + 3 H(+) = hydrogenobyrinate
- CobB, Cobyrinic acid a,c-diamide synthase (COG1797; EC 6.3.5.9;EC6.3.5.11): Rv2848c (NP_217364.1, 457 aa)
  hydrogenobyrinate + 2 L-glutamine + 2 ATP + 2 H2O = hydrogenobyrinate a,c-diamide + 2 L-glutamate + 2 ADP + 2 phosphate + 2 H(+); cob(II)yrinate + 2 L-glutamine + 2 ATP + 2 H2O = cob(II)yrinate a,c diamide + 2 L-glutamate + 2 ADP + 2 phosphate + 2 H(+)
- CobN, Cobalamin biosynthesis protein CobN, Mg-chelatase (COG1429; EC 6.6.1.2): Rv2062c (NP_216578.1, 1194 aa)
  hydrogenobyrinate a,c-diamide + Co(2+) + ATP + H2O = cob(II)yrinate a,c diamide + ADP + phosphate + 5 H(+)
- BtuR, ATP:corrinoid adenosyltransferase (COG2109; EC 2.5.1.17): Rv2849c (YP_177908.1, 207 aa)
  (1) 2 cob(II)alamin + reduced [electron-transfer flavoprotein] + 2 ATP = 2 adenosylcob(III)alamin + 2 triphosphate + oxidized [electron-transfer flavoprotein] + 3 H(+). (2) 2 cob(II)yrinate a,c diamide + reduced [electron-transfer flavoprotein] + 2 ATP = 2 adenosylcob(III)yrinate a,c-diamide + 2 triphosphate + oxidized [electron-transfer flavoprotein] + 3 H(+)
- PduO, Cob(II)alamin adenosyltransferase (COG2096; EC 2.5.1.17): Rv1314c (NP_215830.1, 193 aa)
  (1) 2 cob(II)alamin + reduced [electron-transfer flavoprotein] + 2 ATP = 2 adenosylcob(III)alamin + 2 triphosphate + oxidized [electron-transfer flavoprotein] + 3 H(+). (2) 2 cob(II)yrinate a,c diamide + reduced [electron-transfer flavoprotein] + 2 ATP = 2 adenosylcob(III)yrinate a,c-diamide + 2 triphosphate + oxidized [electron-transfer flavoprotein] + 3 H(+)
- CobQ, Cobyric acid synthase (COG1492; EC 6.3.5.10): Rv0255c (YP_177703.1, 494 aa)
  adenosylcob(III)yrinate a,c-diamide + 4 L-glutamine + 4 ATP + 4 H2O = adenosylcob(III)yrate + 4 L-glutamate + 4 ADP + 4 phosphate + 4 H(+)
- CbiB, Cobalamin biosynthesis protein CobD/CbiB (COG1270; EC 6.3.1.10): Rv2236c (NP_216752.1, 313 aa)
  (1) (R)-1-aminopropan-2-yl phosphate + adenosylcob(III)yrate + ATP = adenosylcob(III)inamide phosphate + ADP + phosphate + H(+). (2) (R)-1-aminopropan-2-ol + adenosylcob(III)yrate + ATP = adenosylcob(III)inamide + ADP + phosphate + H(+)
- CobU, Adenosyl cobinamide kinase/adenosyl cobinamide phosphate guanylyltransferase (COG2087; EC 2.7.7.62;EC 2.7.1.156): Rv0254c (NP_214768.1, 174 aa)
  adenosylcob(III)inamide phosphate + GTP + H(+) = adenosylcob(III)inamide-GDP + diphosphate; (1) adenosylcob(III)inamide + GTP = adenosylcob(III)inamide phosphate + GDP + H(+). (2) adenosylcob(III)inamide + ATP = adenosylcob(III)inamide phosphate + ADP + H(+)
- CobS, Cobalamin synthase CobS (adenosylcobinamide-GDP ribazoletransferase) (COG0368; EC 2.7.8.26): Rv2208 (NP_216724.1, 249 aa)
  (1) alpha-ribazole + adenosylcob(III)inamide-GDP = adenosylcob(III)alamin + GMP + H(+). (2) alpha-ribazole 5'-phosphate + adenosylcob(III)inamide-GDP = adenosylcob(III)alamin 5'-phosphate + GMP + H(+)
- SirB, Sirohydrochlorin ferrochelatase (COG2138; EC 4.99.1.3): Rv0259c (NP_214773.1, 247 aa), Rv2393 (NP_216909.1, 281 aa)
  (1) Co-sirohydrochlorin + 2 H(+) = sirohydrochlorin + Co(2+). (2) Co-precorrin-2 + 3 H(+) = precorrin-2 + Co(2+)
- CobT, NaMN:DMB phosphoribosyltransferase (COG2038; EC 2.4.2.21): Rv2207 (NP_216723.1, 361 aa)
  5,6-dimethylbenzimidazole + nicotinate beta-D-ribonucleotide = alpha-ribazole 5'-phosphate + nicotinate + H(+)
Not found in this genome: CobT2 (COG4547), CobY (COG2266), CbiK (COG4822), CbiG (COG2073), CbiD (COG1903), CbiZ (COG1865)
